DNA damage response > nonhomologous end-joining (NHEJ) repair > KU-helicase-associated DNA exonuclease (WEX)
Triticum aestivum, MapMan bin assignment (PLAZA 5.0)

Identifier: 14.4.2
Parent bin: DNA damage response > nonhomologous end-joining (NHEJ) repair

Genes assigned to this bin (3):
- LOC123043086 (Werner Syndrome-like exonuclease)
- LOC123050979 (Werner Syndrome-like exonuclease)
- LOC123186947 (Werner Syndrome-like exonuclease)
